Pathway: Ribosome - Mesorhizobium mediterraneum
KEGG pathway mmei03010
Organism: Mesorhizobium mediterraneum (Prokaryotes > Bacteria > Alphaproteobacteria > Mesorhizobium)
Projected from a reference pathway through KEGG orthologs, so not all of it need apply to this organism.
Class: Genetic Information Processing > Translation

Genes
rpsA (LRP31_01345): 30S ribosomal protein S1 [K02945]
rpsB (LRP31_20305): 30S ribosomal protein S2 [K02967]
rpsC (LRP31_22290): 30S ribosomal protein S3 [K02982]
rpsD (LRP31_23330): 30S ribosomal protein S4 [K02986]
rpsE (LRP31_22235): 30S ribosomal protein S5 [K02988]
rpsF (LRP31_26115): 30S ribosomal protein S6 [K02990]
rpsG (LRP31_22340): 30S ribosomal protein S7 [K02992]
rpsH (LRP31_22250): 30S ribosomal protein S8 [K02994]
rpsI (LRP31_23880): 30S ribosomal protein S9 [K02996]
rpsJ (LRP31_22325): 30S ribosomal protein S10 [K02946]
rpsK (LRP31_22205): 30S ribosomal protein S11 [K02948]
rpsL (LRP31_22345): 30S ribosomal protein S12 [K02950]
rpsM (LRP31_22210): 30S ribosomal protein S13 [K02952]
rpsN (LRP31_22255): 30S ribosomal protein S14 [K02954]
rpsO (LRP31_00105): 30S ribosomal protein S15 [K02956]
rpsP (LRP31_04210): 30S ribosomal protein S16 [K02959]
rpsQ (LRP31_22275): 30S ribosomal protein S17 [K02961]
rpsR (LRP31_26120): 30S ribosomal protein S18 [K02963]
rpsS (LRP31_22300): 30S ribosomal protein S19 [K02965]
rpsT (LRP31_32515): 30S ribosomal protein S20 [K02968]
rpsU (LRP31_11395): 30S ribosomal protein S21 [K02970]
rplA (LRP31_22380): 50S ribosomal protein L1 [K02863]
rplB (LRP31_22305): 50S ribosomal protein L2 [K02886]
rplC (LRP31_22320): 50S ribosomal protein L3 [K02906]
rplD (LRP31_22315): 50S ribosomal protein L4 [K02926]
rplE (LRP31_22260): 50S ribosomal protein L5 [K02931]
rplF (LRP31_22245): 50S ribosomal protein L6 [K02933]
rplL (LRP31_22370): 50S ribosomal protein L7/L12 [K02935]
rplI (LRP31_26125): 50S ribosomal protein L9 [K02939]
rplJ (LRP31_22375): 50S ribosomal protein L10 [K02864]
rplK (LRP31_22385): 50S ribosomal protein L11 [K02867]
rplM (LRP31_23875): 50S ribosomal protein L13 [K02871]
rplN (LRP31_22270): 50S ribosomal protein L14 [K02874]
rplO (LRP31_22225): 50S ribosomal protein L15 [K02876]
rplP (LRP31_22285): 50S ribosomal protein L16 [K02878]
rplQ (LRP31_22195): 50S ribosomal protein L17 [K02879]
rplR (LRP31_22240): 50S ribosomal protein L18 [K02881]
rplS (LRP31_04535): 50S ribosomal protein L19 [K02884]
rplT (LRP31_01910): 50S ribosomal protein L20 [K02887]
LRP31_05680: 50S ribosomal protein L21 [K02888]
rplV (LRP31_22295): 50S ribosomal protein L22 [K02890]
LRP31_22310: 50S ribosomal protein L23 [K02892]
rplX (LRP31_22265): 50S ribosomal protein L24 [K02895]
LRP31_12790: 50S ribosomal protein L25/general stress protein Ctc [K02897]
rpmA (LRP31_05685): 50S ribosomal protein L27 [K02899]
rpmB (LRP31_07560): 50S ribosomal protein L28 [K02902]
rpmC (LRP31_22280): 50S ribosomal protein L29 [K02904]
rpmD (LRP31_22230): 50S ribosomal protein L30 [K02907]
rpmE (LRP31_05975): 50S ribosomal protein L31 [K02909]
rpmF (LRP31_06485): 50S ribosomal protein L32 [K02911]
rpmG (LRP31_19580): 50S ribosomal protein L33 [K02913]
rpmH (LRP31_02375): 50S ribosomal protein L34 [K02914]
rpmI (LRP31_01915): 50S ribosomal protein L35 [K02916]
ykgO (LRP31_06395): type B 50S ribosomal protein L36 [K02919]
LRP31_08115: 16S ribosomal RNA [K01977]
rrf (LRP31_08135): 5S ribosomal RNA [K01985]
